# Drug metabolism - other enzymes - Drosophila persimilis
KEGG pathway dpe00983
Organism: Drosophila persimilis (Eukaryotes > Animals > Insects > Diptera)
Projected from a reference pathway through KEGG orthologs, so not all of it need apply to this organism.
Class: Metabolism > Xenobiotics biodegradation and metabolism

## Reactions
* Capecitabine (JAN/USP/INN) => 5'-Deoxy-5-fluorocytidine. Capecitabine + H2O <=> 5'-Deoxy-5-fluorocytidine + 1-Pentanol + CO2 (R08220, EC 3.1.1.1). Catalysed by carboxylesterase 1: 6596069, 6596070.
* 5'-Deoxy-5-fluorocytidine => Doxifluridine (JP19/INN). 5'-Deoxy-5-fluorocytidine + H2O <=> 5'-Deoxy-5-fluorouridine + Ammonia (R08221, EC 3.5.4.5). Catalysed by cytidine deaminase: 6588764, 6588765, 6588766.
* Fluorouracil (JP19/USP/INN) => 5,6-Dihydro-5-fluorouracil. 5-FU + NADPH + H+ <=> 5,6-Dihydro-5-fluorouracil + NADP+ (R08226, EC 1.3.1.2). Catalysed by dihydropyrimidine dehydrogenase (NADP+): su(r) (6599960).
* 5,6-Dihydro-5-fluorouracil => alpha-Fluoro-beta-ureidopropionic acid. 5,6-Dihydro-5-fluorouracil + H2O <=> alpha-Fluoro-beta-ureidopropionic acid (R08227, EC 3.5.2.2). Catalysed by dihydropyrimidinase: CRMP (6592057).
* alpha-Fluoro-beta-ureidopropionic acid => alpha-Fluoro-beta-alanine. alpha-Fluoro-beta-ureidopropionic acid + H2O <=> alpha-Fluoro-beta-alanine + CO2 + Ammonia (R08228, EC 3.5.1.6). Catalysed by beta-ureidopropionase: 113566122.
* Fluorouracil (JP19/USP/INN) <=> 5-Fluorouridine. 5-FU + alpha-D-Ribose 1-phosphate <=> 5-Fluorouridine + Orthophosphate (R08229, EC 2.4.2.3). Catalysed by uridine phosphorylase: 6587726, 6597083, 6597081, 6598680, 6598681.
* 5-Fluorouridine => 5-Fluorouridine monophosphate. 5-Fluorouridine + ATP <=> 5-Fluorouridine monophosphate + ADP (R08232, EC 2.7.1.48). Catalysed by uridine kinase: Uck (6591645), l(2)k01209 (6590868).
* 5-Fluorouridine monophosphate => 5-Fluorouridine diphosphate. ATP + 5-Fluorouridine monophosphate <=> ADP + 5-Fluorouridine diphosphate (R11891, EC 2.7.4.14). Catalysed by UMP-CMP kinase: Dak1 (6591677), 6597252.
* 5-Fluorouridine diphosphate => 5-Fluorodeoxyuridine diphosphate. 5-Fluorodeoxyuridine diphosphate + Thioredoxin disulfide + H2O <=> 5-Fluorouridine diphosphate + Thioredoxin (R11893, EC 1.17.4.1). Catalysed by ribonucleoside-diphosphate reductase subunit M1: RnrL (6588723); ribonucleoside-diphosphate reductase subunit M2: RnrS (6602081).
* 5-Fluorodeoxyuridine diphosphate => 5-Fluorodeoxyuridine triphosphate. ATP + 5-Fluorodeoxyuridine diphosphate <=> ADP + 5-Fluorodeoxyuridine triphosphate (R11895, EC 2.7.4.6). Catalysed by nucleoside-diphosphate kinase: 6595065, nmdyn-D7 (6594318), nmdyn-D6 (6598196), awd (6588256).
* 5-Fluorodeoxyuridine triphosphate => 5-Fluorodeoxyuridine monophosphate. 5-Fluorodeoxyuridine triphosphate + H2O <=> 5-Fluorodeoxyuridine monophosphate + Diphosphate (R11896, EC 3.6.1.23). Catalysed by dUTP diphosphatase: dUTPase (6589508).
* 5-Fluorodeoxyuridine monophosphate => 5-Fluorodeoxyuridine diphosphate. ATP + 5-Fluorodeoxyuridine monophosphate <=> ADP + 5-Fluorodeoxyuridine diphosphate (R11892, EC 2.7.4.14). Catalysed by UMP-CMP kinase: Dak1, 6597252.
* 5-Fluorouridine diphosphate => 5-Fluorouridine triphosphate. ATP + 5-Fluorouridine diphosphate <=> ADP + 5-Fluorouridine triphosphate (R11894, EC 2.7.4.6). Catalysed by nucleoside-diphosphate kinase: 6595065, nmdyn-D7, nmdyn-D6, awd.
* Fluorouracil (JP19/USP/INN) => 5-Fluorouridine monophosphate. 5-FU + 5-Phospho-alpha-D-ribose 1-diphosphate <=> 5-Fluorouridine monophosphate + Diphosphate (R08231, EC 2.4.2.10). Catalysed by uridine monophosphate synthetase: r-l (6594298).
* Mercaptopurine (INN) => 6-Thiourate. 6-Mercaptopurine + 2 H2O + 2 Oxygen <=> 6-Thiourate + 2 Hydrogen peroxide (R08235, EC 1.17.3.2). Catalysed by xanthine dehydrogenase/oxidase: ry (6587207), 6590894, 6594489, 6594490, AOX3 (6594492), 6594493, AOX2 (6594491).
* 6-Thioinosine-5'-monophosphate => 6-Thioxanthine 5'-monophosphate. 6-Thioinosine-5'-monophosphate + NAD+ + H2O <=> 6-Thioxanthine 5'-monophosphate + NADH + H+ (R08240, EC 1.1.1.205). Catalysed by IMP dehydrogenase: ras (6600082).
* 6-Thioxanthine 5'-monophosphate => 6-Thioguanosine monophosphate. 6-Thioxanthine 5'-monophosphate + ATP + L-Glutamine + H2O <=> 6-Thioguanosine monophosphate + AMP + Diphosphate + L-Glutamate (R08244, EC 6.3.5.2). Catalysed by GMP synthase (glutamine-hydrolysing): bur (6593671).
* 6-Mercaptopurine ribonucleoside triphosphate => 6-Thioinosine-5'-monophosphate. 6-Mercaptopurine ribonucleoside triphosphate + H2O <=> 6-Thioinosine-5'-monophosphate + Diphosphate (R08243, EC 3.6.1.66). Catalysed by XTP/dITP diphosphohydrolase: 6596354.
* N-Acetylisoniazid => Isonicotinic acid + Acetylhydrazine. N-Acetylisoniazid + H2O <=> Acetylhydrazine + Isonicotinic acid (R08249, EC 3.1.1.1). Catalysed by carboxylesterase 1: 6596069, 6596070.
* Hepatotoxins => R-S-Glutathione. Hepatotoxins + Glutathione <=> R-S-Glutathione (R11905, EC 2.5.1.18). Catalysed by glutathione S-transferase: GstD1 (6598612), 6598611, 6592320, GstO1 (6601432), GstE12 (6592353), GstE11 (6592904), 6593094, 6592322, gfzf (6594397), GstT4 (6601765), Mgstl (6597893), GstE13 (6592850), GstE2 (6592319), GstE4 (6592321), 6592323, GstE9 (6592324), GstE10 (6592884), GstE1 (6592318), GstT3 (6599375), 6598610, 6598613, 6598615, 6598616, GstD11 (6598618), 6600403, 6600404, GstE14 (6590380).
* Isoniazid (JP19/USP/INN) => Hydrazine + Isonicotinic acid. Isoniazid + H2O <=> Isonicotinic acid + Hydrazine (R08251, EC 3.1.1.1). Catalysed by carboxylesterase 1: 6596069, 6596070.
* Irinotecan (INN) => SN-38. Irinotecan + H2O <=> SN-38 + 1,4'-Bipiperidine-1'-carboxylic acid (R08255, EC 3.1.1.1). Catalysed by carboxylesterase 1: 6596069, 6596070.
* SN-38 => SN38 glucuronide. SN-38 + UDP-glucuronate <=> SN38 glucuronide + UDP (R08259, EC 2.4.1.17). Catalysed by glucuronosyltransferase: 6588742, Ugt307A1 (6595462), Ugt37E1 (6589243), 6594478, Ugt35A1 (6594480), 6593809, Ugt37D1 (6589242), Ugt316A1 (6601498), Ugt49B1 (6591137), Ugt36A1 (6589028), 6588740, Ugt36F1 (6588738), 6588739, 6588699, Ugt37C2 (6589244), 6593810, Ugt35C1 (6594076), Ugt302K1 (6594473), Ugt304A1 (6594481), Ugt303A1 (6594482), Ugt317A1 (6595368), Ugt301D1 (113565648), 6593808, Ugt49C1 (6591138).
* SN38 glucuronide => SN-38. SN38 glucuronide + H2O <=> SN-38 + D-Glucuronate (R08260, EC 3.2.1.31). Catalysed by beta-glucuronidase: 6601542, 6601543.
* NPC => SN-38. NPC + H2O <=> SN-38 + 4-Amino-1-piperidinecarboxylic acid (R08258, EC 3.1.1.1). Catalysed by carboxylesterase 1: 6596069, 6596070.
